CTP biosynthesis via de novo pathway in Lodderomyces elongisporus NRRL YB-4239

Class: Pyrimidine metabolism. Proteins placed by automatic annotation (unreviewed entries).

Sub-pathway: CTP from UDP
Step 2 of 2: CTP synthase (glutamine hydrolyzing) (EC 6.3.4.2). Genes: LELG_04068 (A5E381)
  UTP + L-glutamine + ATP + H2O = CTP + L-glutamate + ADP + phosphate + 2 H(+) [RHEA:26426]
